A KEGG organism pathway
Organism: Tautonia plasticadhaerens (Prokaryotes > Bacteria > Planctomycetota > Tautonia)
Derived from the reference map by orthology, which does not show that the pathway is active here.

Reaction sequence 1
1. beta-D-Glucose 6-phosphate => D-Glucono-1,5-lactone 6-phosphate. beta-D-Glucose 6-phosphate + NADP+ <=> D-Glucono-1,5-lactone 6-phosphate + NADPH + H+ (R02736, EC 1.1.1.363, 1.1.1.49). Catalysed by glucose-6-phosphate 1-dehydrogenase: zwf_1 (ElP_01380), zwf_2 (ElP_19540), zwf_3 (ElP_31800). Alternatively: beta-D-Glucose 6-phosphate + NAD+ <=> D-Glucono-1,5-lactone 6-phosphate + NADH + H+ (R10907, EC 1.1.1.363, 1.1.1.388). Catalysed by glucose-6-phosphate 1-dehydrogenase: zwf_1, zwf_2, zwf_3; NAD+ dependent glucose-6-phosphate dehydrogenase: ElP_06550.
2. D-Glucono-1,5-lactone 6-phosphate => 6-Phospho-D-gluconate. D-Glucono-1,5-lactone 6-phosphate + H2O <=> 6-Phospho-D-gluconate (R02035, EC 3.1.1.31). Catalysed by 6-phosphogluconolactonase: pgl_1 (ElP_51310), pgl_2 (ElP_55500).
3. 6-Phospho-D-gluconate => D-Ribulose 5-phosphate. 6-Phospho-D-gluconate + NADP+ <=> D-Ribulose 5-phosphate + CO2 + NADPH + H+ (R01528, EC 1.1.1.44). Catalysed by 6-phosphogluconate dehydrogenase: gndA (ElP_16530), gntZ (ElP_50580). Alternatively: 6-Phospho-D-gluconate + NAD+ <=> D-Ribulose 5-phosphate + CO2 + NADH + H+ (R10221, EC 1.1.1.343). Catalysed by 6-phosphogluconate dehydrogenase: gndA, gntZ.
4. D-Ribulose 5-phosphate <=> D-Xylulose 5-phosphate (R01529, EC 5.1.3.1). Catalysed by ribulose-phosphate 3-epimerase: rpe (ElP_58420).
5. From the product of step 3: D-Ribulose 5-phosphate <=> D-Ribose 5-phosphate. D-Ribose 5-phosphate <=> D-Ribulose 5-phosphate (R01056, EC 5.3.1.6). Catalysed by ribose 5-phosphate isomerase A: rpiA (ElP_50590).
6. D-Ribose 5-phosphate + D-Xylulose 5-phosphate <=> Sedoheptulose 7-phosphate + D-Glyceraldehyde 3-phosphate. Sedoheptulose 7-phosphate + D-Glyceraldehyde 3-phosphate <=> D-Ribose 5-phosphate + D-Xylulose 5-phosphate (R01641, EC 2.2.1.1). Catalysed by transketolase: tktB (ElP_46730), dxs_1 (ElP_46740), tkt (ElP_50600).
7. Sedoheptulose 7-phosphate + D-Glyceraldehyde 3-phosphate <=> D-Erythrose 4-phosphate + D-Fructose 6-phosphate (R08575, EC 2.2.1.2). Catalysed by transaldolase: tal (ElP_60690).
8. D-Erythrose 4-phosphate + D-Xylulose 5-phosphate <=> D-Fructose 6-phosphate + D-Glyceraldehyde 3-phosphate. D-Fructose 6-phosphate + D-Glyceraldehyde 3-phosphate <=> D-Erythrose 4-phosphate + D-Xylulose 5-phosphate (R01067, EC 2.2.1.1). Catalysed by transketolase: tktB, dxs_1, tkt.
9. D-Fructose 6-phosphate <=> alpha-D-Glucose 6-phosphate. alpha-D-Glucose 6-phosphate <=> D-Fructose 6-phosphate (R13199, EC 5.3.1.9). Catalysed by glucose-6-phosphate isomerase: pgi (ElP_58480).
10. alpha-D-Glucose 6-phosphate <=> beta-D-Glucose 6-phosphate (R02739, EC 5.3.1.9). Catalysed by glucose-6-phosphate isomerase: pgi.

Further reactions
* D-Fructose 6-phosphate => D-Fructose 1,6-bisphosphate. ATP + D-Fructose 6-phosphate <=> ADP + D-Fructose 1,6-bisphosphate (R00756, EC 2.7.1.11). Catalysed by 6-phosphofructokinase 1: pfkA_1 (ElP_26430); ATP-dependent phosphofructokinase / diphosphate-dependent phosphofructokinase: pfp (ElP_00760), pfkA1_1 (ElP_16520), pfkA1_2 (ElP_45250), pfkA_2 (ElP_62180).
* 2-Dehydro-3-deoxy-6-phospho-D-gluconate <=> D-Glyceraldehyde 3-phosphate + Pyruvate (R05605, EC 4.1.2.14). Catalysed by 2-dehydro-3-deoxyphosphogluconate aldolase / (4S)-4-hydroxy-2-oxoglutarate aldolase: kdgA (ElP_27450).
* D-Ribose 5-phosphate <=> 5-Phospho-alpha-D-ribose 1-diphosphate. ATP + D-Ribose 5-phosphate <=> AMP + 5-Phospho-alpha-D-ribose 1-diphosphate (R01049, EC 2.7.6.1). Catalysed by ribose-phosphate pyrophosphokinase: prs (ElP_09130).
* D-Fructose 6-phosphate <=> D-Fructose 1,6-bisphosphate. Diphosphate + D-Fructose 6-phosphate <=> Orthophosphate + D-Fructose 1,6-bisphosphate (R00764, EC 2.7.1.90). Catalysed by ATP-dependent phosphofructokinase / diphosphate-dependent phosphofructokinase: pfp, pfkA1_1, pfkA1_2, pfkA_2.
* alpha-D-Glucose 6-phosphate <=> beta-D-Fructose 6-phosphate (R02740, EC 5.3.1.9). Catalysed by glucose-6-phosphate isomerase: pgi.
* D-Gluconic acid => 6-Phospho-D-gluconate. ATP + D-Gluconic acid <=> ADP + 6-Phospho-D-gluconate (R01737, EC 2.7.1.12). Catalysed by gluconokinase: gntK (ElP_62870).
* D-Glucono-1,5-lactone => D-Gluconic acid. D-Glucono-1,5-lactone + H2O <=> D-Gluconic acid (R01519, EC 3.1.1.17). Catalysed by gluconolactonase: gnl_1 (ElP_23840), gnl_3 (ElP_31860), gnl_4 (ElP_46500), gnl_5 (ElP_58510), gnl_6 (ElP_67230), gnl (ElP_74670).
* D-Ribose <=> D-Ribose 5-phosphate. ATP + D-Ribose <=> ADP + D-Ribose 5-phosphate (R01051, EC 2.7.1.15). Catalysed by ribokinase: rbsK (ElP_19480).
* 2-Deoxy-D-ribose 5-phosphate <=> D-Glyceraldehyde 3-phosphate. 2-Deoxy-D-ribose 5-phosphate <=> D-Glyceraldehyde 3-phosphate + Acetaldehyde (R01066, EC 4.1.2.4). Catalysed by deoxyribose-phosphate aldolase: deoC2 (ElP_51690).
* Deoxyribose <=> 2-Deoxy-D-ribose 5-phosphate. 2-Deoxy-D-ribose 5-phosphate + ADP <=> Deoxyribose + ATP (R02750, EC 2.7.1.15). Catalysed by ribokinase: rbsK.

Name of this pathway: Pentose phosphate pathway - Tautonia plasticadhaerens
KEGG pathway tpla00030
Class: Metabolism > Carbohydrate metabolism

The pentose phosphate pathway is a process of glucose turnover that produces NADPH as reducing equivalents and pentoses as essential parts of nucleotides. There are two different phases in the pathway. One is irreversible oxidative phase in which glucose-6P is converted to ribulose-5P by oxidative decarboxylation, and NADPH is generated. The other is reversible non-oxidative phase in which phosphorylated sugars are interconverted to generate xylulose-5P, ribulose-5P, and ribose-5P. Phosphoribosyl pyrophosphate (PRPP) formed from ribose-5P is an activated compound used in the biosynthesis of histidine and purine/pyrimidine nucleotides. This pathway map also shows the Entner-Doudoroff pathway where 6-P-gluconate is dehydrated and then cleaved into pyruvate and glyceraldehyde-3P.

Modules complete in this genome
* Pentose phosphate pathway (Pentose phosphate cycle) (M00004)
* PRPP biosynthesis, ribose-5P => PRPP (M00005)
* Pentose phosphate pathway, oxidative phase, glucose-6P => ribulose-5P (M00006)
* Pentose phosphate pathway, non-oxidative phase, fructose-6P => ribose-5P (M00007)
